P3H3: predicted functional interactions
Reactome functional interaction network. Organism: Homo sapiens.

- P3H3 has a predicted functional interaction (classifier score) with P3H1 (0.90).